Bile acid biosynthesis in Cyprinus carpio carpio

Class: Lipid metabolism. Proteins placed by automatic annotation (unreviewed entries).

Member: cholesterol 7alpha-monooxygenase (EC 1.14.14.23). Genes: ENSCCRG00000055909.1 (A0A8C1DMB0), ENSCCRG00000034486.2 (A0A9R1SQQ8)
  cholesterol + reduced [NADPH--hemoprotein reductase] + O2 = 7alpha-hydroxycholesterol + oxidized [NADPH--hemoprotein reductase] + H2O + H(+) [RHEA:21812]
Other members. Genes: ENSCCRG00000034486.2 (A0A8C1DLS4)
